Lipoprotein biosynthesis (signal peptide cleavage) in Altererythrobacter lutimaris

Class: Protein modification. Proteins placed by automatic annotation (unreviewed entries).

Other members. Genes: lspA (HUO12_11240, A0A850HDJ9)
